Glycerolipid metabolism in Pangasianodon hypophthalmus

Class: Lipid metabolism. Proteins placed by automatic annotation (unreviewed entries).

Member: diacylglycerol kinase (ATP) (EC 2.7.1.107). Genes: PHYPO_G00048110 (A0A5N5MI73)
  a 1,2-diacyl-sn-glycerol + ATP = a 1,2-diacyl-sn-glycero-3-phosphate + ADP + H(+) [RHEA:10272]
  1,2-di-(9Z-octadecenoyl)-sn-glycerol + ATP = 1,2-di-(9Z-octadecenoyl)-sn-glycero-3-phosphate + ADP + H(+) [RHEA:40327]
Member: diacylglycerol kinase (ATP) (EC 2.7.1.107). Genes: PHYPO_G00246380 (A0A5N5NE19)
  a 1,2-diacyl-sn-glycerol + ATP = a 1,2-diacyl-sn-glycero-3-phosphate + ADP + H(+) [RHEA:10272]
  1,2-di-(9Z-octadecenoyl)-sn-glycerol + ATP = 1,2-di-(9Z-octadecenoyl)-sn-glycero-3-phosphate + ADP + H(+) [RHEA:40327]
  1-octadecanoyl-2-(5Z,8Z,11Z,14Z-eicosatetraenoyl)-sn-glycerol + ATP = 1-octadecanoyl-2-(5Z,8Z,11Z,14Z-eicosatetraenoyl)-sn-glycero-3-phosphate + ADP + H(+) [RHEA:40323]
Member: diacylglycerol kinase (ATP) (EC 2.7.1.107). Genes: PHYPO_G00206070 (A0A5N5PBP2)
  a 1,2-diacyl-sn-glycerol + ATP = a 1,2-diacyl-sn-glycero-3-phosphate + ADP + H(+) [RHEA:10272]
  1,2-di-(9Z-octadecenoyl)-sn-glycerol + ATP = 1,2-di-(9Z-octadecenoyl)-sn-glycero-3-phosphate + ADP + H(+) [RHEA:40327]
  1-octadecanoyl-2-(5Z,8Z,11Z,14Z-eicosatetraenoyl)-sn-glycerol + ATP = 1-octadecanoyl-2-(5Z,8Z,11Z,14Z-eicosatetraenoyl)-sn-glycero-3-phosphate + ADP + H(+) [RHEA:40323]
  1,2-didecanoyl-sn-glycerol + ATP = 1,2-didecanoyl-sn-glycero-3-phosphate + ADP + H(+) [RHEA:43428]
Member: diacylglycerol kinase (ATP) (EC 2.7.1.107). Genes: PHYPO_G00110120 (A0A5N5Q059)
  a 1,2-diacyl-sn-glycerol + ATP = a 1,2-diacyl-sn-glycero-3-phosphate + ADP + H(+) [RHEA:10272]
  1,2-di-(9Z-octadecenoyl)-sn-glycerol + ATP = 1,2-di-(9Z-octadecenoyl)-sn-glycero-3-phosphate + ADP + H(+) [RHEA:40327]
  1-octadecanoyl-2-(9Z,12Z)-octadecadienoyl-sn-glycerol + ATP = 1-octadecanoyl-2-(9Z,12Z-octadecadienoyl)-sn-glycero-3-phosphate + ADP + H(+) [RHEA:40339]
  1-eicosanoyl-2-(5Z,8Z,11Z,14Z)-eicosatetraenoyl-sn-glycerol + ATP = 1-eicosanoyl-2-(5Z,8Z,11Z,14Z)-eicosatetraenoyl-sn-glycero-3-phosphate + ADP + H(+) [RHEA:40331]
  1,2-di-(5Z,8Z,11Z,14Z)-eicosatetraenoyl-sn-glycerol + ATP = 1,2-di-(5Z,8Z,11Z,14Z)-eicosatetraenoyl-sn-glycero-3-phosphate + ADP + H(+) [RHEA:40351]
  1-hexadecanoyl-2-(5Z,8Z,11Z,14Z-eicosatetraenoyl)-sn-glycerol + ATP = 1-hexadecanoyl-2-(5Z,8Z,11Z,14Z-eicosatetraenoyl)-sn-glycero-3-phosphate + ADP + H(+) [RHEA:40335]
  1,2-di-(9Z,12Z-octadecadienoyl)-sn-glycerol + ATP = 1,2-di-(9Z,12Z-octadecadienoyl)-sn-glycero-3-phosphate + ADP + H(+) [RHEA:40355]
Member: diacylglycerol O-acyltransferase (EC 2.3.1.20); retinol O-fatty-acyltransferase (EC 2.3.1.76). Genes: PHYPO_G00132540 (A0A5N5KK15)
  1-octadecanoyl-2-(5Z,8Z,11Z,14Z-eicosatetraenoyl)-sn-glycerol + (9Z)-octadecenoyl-CoA = 1-octadecanoyl-2-(5Z,8Z,11Z,14Z)-eicosatetraenoyl-3-(9Z)-octadecenoyl-sn-glycerol + CoA [RHEA:38307]
  hexadecane-1,2-diol + 2 hexadecanoyl-CoA = 1,2-O,O-dihexadecanoyl-1,2-hexadecanediol + 2 CoA [RHEA:38211]
  hexadecane-1,2-diol + hexadecanoyl-CoA = 2-hydroxyhexadecyl hexadecanoate + CoA [RHEA:38171]
  13-cis-retinol + hexadecanoyl-CoA = 13-cis-retinyl hexadecanoate + CoA [RHEA:55296]
  1,2-di-(9Z-octadecenoyl)-glycerol + (9Z)-octadecenoate + H(+) = 1,2,3-tri-(9Z-octadecenoyl)-glycerol + H2O [RHEA:38379]
  1-O-(9Z-octadecenyl)-glycerol + (9Z)-octadecenoyl-CoA = 1-O-(9Z-octadecyl)-3-(9Z-octadecenoyl)-glycerol + CoA [RHEA:55340]
  1,3-di-(9Z-octadecenoyl)-glycerol + (9Z)-octadecenoyl-CoA = 1,2,3-tri-(9Z-octadecenoyl)-glycerol + CoA [RHEA:38435]
  hexadecan-1-ol + hexadecanoyl-CoA = hexadecyl hexadecanoate + CoA [RHEA:38167]
  2-(9Z-octadecenoyl)-glycerol + (9Z)-octadecenoyl-CoA = 1,2-di-(9Z-octadecenoyl)-sn-glycerol + CoA [RHEA:37911]
  1-(9Z-octadecenoyl)-glycerol + (9Z)-octadecenoyl-CoA = 1,2-di-(9Z-octadecenoyl)-glycerol + CoA [RHEA:37915]
  all-trans-retinol + hexadecanoyl-CoA = all-trans-retinyl hexadecanoate + CoA [RHEA:38175]
  an acyl-CoA + a 1,2-diacyl-sn-glycerol = a triacyl-sn-glycerol + CoA [RHEA:10868]
  1,2-di-(9Z-octadecenoyl)-sn-glycerol + hexadecanoyl-CoA = 1,2-di-(9Z)-octadecenoyl-3-hexadecanoyl-sn-glycerol + CoA [RHEA:38163]
  2,3-di-(9Z)-octadecenoyl-sn-glycerol + (9Z)-octadecenoyl-CoA = 1,2,3-tri-(9Z-octadecenoyl)-glycerol + CoA [RHEA:38439]
  2-(9Z-octadecenoyl)-glycerol + hexadecanoyl-CoA = 1-hexadecanoyl-2-(9Z-octadecenoyl)-sn-glycerol + CoA [RHEA:38071]
  all-trans-retinol + an acyl-CoA = an all-trans-retinyl ester + CoA [RHEA:11488]
  1-O-(9Z-octadecyl)-3-(9Z-octadecenoyl)-glycerol + (9Z)-octadecenoyl-CoA = 1-O-(9Z-octadecenyl)-2,3-di-(9Z-octadecenoyl)glycerol + CoA [RHEA:55344]
  1,2-di-(9Z-octadecenoyl)-sn-glycerol + (9Z)-octadecenoyl-CoA = 1,2,3-tri-(9Z-octadecenoyl)-glycerol + CoA [RHEA:38219]
Member: diacylglycerol O-acyltransferase (EC 2.3.1.20); retinol O-fatty-acyltransferase (EC 2.3.1.76). Genes: PHYPO_G00006650 (A0A5N5Q638)
  2,3-di-(9Z)-octadecenoyl-sn-glycerol + (9Z)-octadecenoyl-CoA = 1,2,3-tri-(9Z-octadecenoyl)-glycerol + CoA [RHEA:38439]
  1,3-di-(9Z-octadecenoyl)-glycerol + (9Z)-octadecenoyl-CoA = 1,2,3-tri-(9Z-octadecenoyl)-glycerol + CoA [RHEA:38435]
  hexadecane-1,2-diol + hexadecanoyl-CoA = 2-hydroxyhexadecyl hexadecanoate + CoA [RHEA:38171]
  all-trans-retinol + hexadecanoyl-CoA = all-trans-retinyl hexadecanoate + CoA [RHEA:38175]
  2-(9Z-octadecenoyl)-glycerol + (9Z)-octadecenoyl-CoA = 1,2-di-(9Z-octadecenoyl)-sn-glycerol + CoA [RHEA:37911]
  1-(9Z-octadecenoyl)-glycerol + (9Z)-octadecenoyl-CoA = 1,2-di-(9Z-octadecenoyl)-glycerol + CoA [RHEA:37915]
  an acyl-CoA + a 1,2-diacyl-sn-glycerol = a triacyl-sn-glycerol + CoA [RHEA:10868]
  1-O-(9Z-octadecyl)-3-(9Z-octadecenoyl)-glycerol + (9Z)-octadecenoyl-CoA = 1-O-(9Z-octadecenyl)-2,3-di-(9Z-octadecenoyl)glycerol + CoA [RHEA:55344]
  1,2-di-(9Z-octadecenoyl)-sn-glycerol + (9Z)-octadecenoyl-CoA = 1,2,3-tri-(9Z-octadecenoyl)-glycerol + CoA [RHEA:38219]
  1,2-di-(9Z-octadecenoyl)-sn-glycerol + hexadecanoyl-CoA = 1,2-di-(9Z)-octadecenoyl-3-hexadecanoyl-sn-glycerol + CoA [RHEA:38163]
  1-O-(9Z-octadecenyl)-glycerol + (9Z)-octadecenoyl-CoA = 1-O-(9Z-octadecyl)-3-(9Z-octadecenoyl)-glycerol + CoA [RHEA:55340]
  all-trans-retinol + an acyl-CoA = an all-trans-retinyl ester + CoA [RHEA:11488]
  hexadecane-1,2-diol + 2 hexadecanoyl-CoA = 1,2-O,O-dihexadecanoyl-1,2-hexadecanediol + 2 CoA [RHEA:38211]
  13-cis-retinol + hexadecanoyl-CoA = 13-cis-retinyl hexadecanoate + CoA [RHEA:55296]
  1-octadecanoyl-2-(5Z,8Z,11Z,14Z-eicosatetraenoyl)-sn-glycerol + (9Z)-octadecenoyl-CoA = 1-octadecanoyl-2-(5Z,8Z,11Z,14Z)-eicosatetraenoyl-3-(9Z)-octadecenoyl-sn-glycerol + CoA [RHEA:38307]
  2-(9Z-octadecenoyl)-glycerol + hexadecanoyl-CoA = 1-hexadecanoyl-2-(9Z-octadecenoyl)-sn-glycerol + CoA [RHEA:38071]
  hexadecan-1-ol + hexadecanoyl-CoA = hexadecyl hexadecanoate + CoA [RHEA:38167]
  1,2-di-(9Z-octadecenoyl)-glycerol + (9Z)-octadecenoate + H(+) = 1,2,3-tri-(9Z-octadecenoyl)-glycerol + H2O [RHEA:38379]
Member: diacylglycerol kinase (ATP) (EC 2.7.1.107). Genes: PHYPO_G00049470 (A0A5N5M507), PHYPO_G00205830 (A0A5N5PCX0), PHYPO_G00192070 (A0A5N5PHS2)
  1,2-di-(9Z-octadecenoyl)-sn-glycerol + ATP = 1,2-di-(9Z-octadecenoyl)-sn-glycero-3-phosphate + ADP + H(+) [RHEA:40327]
  a 1,2-diacyl-sn-glycerol + ATP = a 1,2-diacyl-sn-glycero-3-phosphate + ADP + H(+) [RHEA:10272]
Member: diacylglycerol kinase (ATP) (EC 2.7.1.107); acylglycerol kinase (EC 2.7.1.94); ceramide kinase (EC 2.7.1.138). Genes: PHYPO_G00214600 (A0A5N5P7S7)
  1,2-di-(9Z-octadecenoyl)-sn-glycerol + ATP = 1,2-di-(9Z-octadecenoyl)-sn-glycero-3-phosphate + ADP + H(+) [RHEA:40327]
  a 1,2-diacyl-sn-glycerol + ATP = a 1,2-diacyl-sn-glycero-3-phosphate + ADP + H(+) [RHEA:10272]
  a 1-acyl-sn-glycerol + ATP = a 1-acyl-sn-glycero-3-phosphate + ADP + H(+) [RHEA:33747]
  1-(5Z,8Z,11Z,14Z-eicosatetraenoyl)-sn-glycerol + ATP = 1-(5Z,8Z,11Z,14Z-eicosatetraenoyl)-sn-glycero-3-phosphate + ADP + H(+) [RHEA:43328]
  a monoacylglycerol + ATP = a monoacyl-sn-glycero-3-phosphate + ADP + H(+) [RHEA:19293]
  a 2-acylglycerol + ATP = a 2-acyl-sn-glycerol 3-phosphate + ADP + H(+) [RHEA:39847]
  an N-acylsphing-4-enine + ATP = an N-acylsphing-4-enine 1-phosphate + ADP + H(+) [RHEA:17929]
  1-(9Z-octadecenoyl)-sn-glycerol + ATP = 1-(9Z-octadecenoyl)-sn-glycero-3-phosphate + ADP + H(+) [RHEA:41079]
  1-hexadecanoyl-sn-glycerol + ATP = 1-hexadecanoyl-sn-glycero-3-phosphate + ADP + H(+) [RHEA:43308]
  N-(hexanoyl)sphing-4-enine + ATP = N-hexanoylsphing-4-enine 1-phosphate + ADP + H(+) [RHEA:43312]
  2-(5Z,8Z,11Z,14Z-eicosatetraenoyl)-glycerol + ATP = 2-(5Z,8Z,11Z,14Z-eicosatetraenoyl)-sn-glycero-3-phosphate + ADP + H(+) [RHEA:43316]
Member: diacylglycerol kinase (ATP) (EC 2.7.1.107). Genes: PHYPO_G00147400 (A0A5N5K586), PHYPO_G00089270 (A0A5N5LHS7)
  1,2-di-(9Z-octadecenoyl)-sn-glycerol + ATP = 1,2-di-(9Z-octadecenoyl)-sn-glycero-3-phosphate + ADP + H(+) [RHEA:40327]
  a 1,2-diacyl-sn-glycerol + ATP = a 1,2-diacyl-sn-glycero-3-phosphate + ADP + H(+) [RHEA:10272]
  1-octadecanoyl-2-(5Z,8Z,11Z,14Z-eicosatetraenoyl)-sn-glycerol + ATP = 1-octadecanoyl-2-(5Z,8Z,11Z,14Z-eicosatetraenoyl)-sn-glycero-3-phosphate + ADP + H(+) [RHEA:40323]
Member: diacylglycerol kinase (ATP) (EC 2.7.1.107); alkylglycerol kinase (EC 2.7.1.93). Genes: PHYPO_G00068050 (A0A5N5LVR0)
  1,2-di-(9Z-octadecenoyl)-sn-glycerol + ATP = 1,2-di-(9Z-octadecenoyl)-sn-glycero-3-phosphate + ADP + H(+) [RHEA:40327]
  a 1,2-diacyl-sn-glycerol + ATP = a 1,2-diacyl-sn-glycero-3-phosphate + ADP + H(+) [RHEA:10272]
  1-octadecanoyl-2-(5Z,8Z,11Z,14Z-eicosatetraenoyl)-sn-glycerol + ATP = 1-octadecanoyl-2-(5Z,8Z,11Z,14Z-eicosatetraenoyl)-sn-glycero-3-phosphate + ADP + H(+) [RHEA:40323]
  1,2-didecanoyl-sn-glycerol + ATP = 1,2-didecanoyl-sn-glycero-3-phosphate + ADP + H(+) [RHEA:43428]
  1-O-hexadecyl-2-acetyl-sn-glycerol + ATP = 1-O-hexadecyl-2-acetyl-sn-glycero-3-phosphate + ADP + H(+) [RHEA:41676]
  1-O-hexadecyl-sn-glycerol + ATP = 1-O-hexadecyl-sn-glycero-3-phosphate + ADP + H(+) [RHEA:41672]
  a 1-O-alkyl-sn-glycerol + ATP = a 1-O-alkyl-sn-glycero-3-phosphate + ADP + H(+) [RHEA:16937]
  1-O-alkyl-2-acyl-sn-glycerol + ATP = 1-O-alkyl-2-acyl-sn-glycero-3-phosphate + ADP + H(+) [RHEA:44072]
  1-O-hexadecyl-2-(9Z-octadecenoyl)-sn-glycerol + ATP = 1-O-hexadecyl-2-(9Z-octadecenoyl)-sn-glycero-3-phosphate + ADP + H(+) [RHEA:40407]
  1-O-hexadecyl-2-(5Z,8Z,11Z,14Z-eicosatetraenoyl)-sn-glycerol + ATP = 1-O-hexadecyl-2-(5Z,8Z,11Z,14Z-eicosatetraenoyl)-sn-glycero-3-phosphate + ADP + H(+) [RHEA:40403]
  1-hexadecanoyl-2-(9Z-octadecenoyl)-sn-glycerol + ATP = 1-hexadecanoyl-2-(9Z-octadecenoyl)-sn-glycero-3-phosphate + ADP + H(+) [RHEA:43416]
  2-(9Z-octadecenoyl)-glycerol + ATP = 2-(9Z-octadecenoyl)-sn-glycero-3-phosphate + ADP + H(+) [RHEA:63328]
  1,2-dihexadecanoyl-sn-glycerol + ATP = 1,2-dihexadecanoyl-sn-glycero-3-phosphate + ADP + H(+) [RHEA:63324]
